MapMan bin: Enzyme classification > EC_1 oxidoreductases > EC_1.5 oxidoreductase acting on CH-NH group of donor
Species: Populus trichocarpa
Database: MapMan bin assignment (PLAZA 5.0)
Identifier: 50.1.5
Parent bin: Enzyme classification > EC_1 oxidoreductases

Genes assigned to this bin (1):
- Potri.006G134450
